Selenocompound metabolism in unclassified Phascolarctobacterium (metagenomic species pangenome msp_2015)
Subsystem of Gut microbiome atlas model msp_2015, a genome-scale metabolic model of unclassified Phascolarctobacterium (metagenomic species pangenome msp_2015). It holds 5 reactions.
The model file names no subsystems; reactions are grouped by the subsystem or pathway that their identifiers have in BiGG, VMH, KEGG or MetaCyc, so a group may be only a fragment of its pathway.

- H2O + Selenomethionine ⇌ NH3 + 2-Oxobutyrate + Methaneselenol in the cytosol. Selenomethionine methanethiol-lyase (deaminating) (EC 4.4.1.11), no gene assigned.
- Selenocysteine + O-Succinylhomoserine ⇌ Succinate + H+ + Selenocystathionine in the cytosol. O-Succinyl-L-homoserine succinate-lyase (adding cysteine) (EC 2.5.1.48), no gene assigned.
- H2O + Selenocystathionine → NH3 + Pyruvate + Selenohomocysteine in the cytosol. Selenocystathionine L-homocysteine-lyase (deaminating) (EC 4.4.1.8), no gene assigned.
- Selenocysteine + O-Phosphorylhomoserine ⇌ Phosphate + H+ + Selenocystathionine in the cytosol. O-Phosphorylhomoserine succinate-lyase (adding cysteine) (EC 2.5.1.48), no gene assigned.
- 3 NADPH + 3 H+ + Selenite → 3 H2O + 3 NADP + Selenide in the cytosol. Hydrogen selenide:NADP+ oxidoreductase (EC 1.8.1.-), no gene assigned.